One subsystem of AGORA2 Propionibacterium jensenii DSM 20535, a genome-scale metabolic model of Propionibacterium jensenii DSM 20535, version 2.01: 7 reactions and 6 genes.
Reactions are grouped by the subsystem they have in other AGORA2 strains.

- Acetyl-CoA + L-glutamate -> N-acetyl-L-glutamate(2-) + CoA + H+ in the cytoplasm. N-acetylglutamate synthase (EC 2.3.1.1), encoded by g.207245.CDS.2120. MetaNetX MNXR30582.
- N(2)-acetyl-L-ornithine + H2O <-> Acetate + Ornithine in the cytoplasm. Acetylornithine deacetylase, reversible (EC 3.5.1.14, 3.5.1.16), encoded by g.207245.CDS.2052 or g.207245.CDS.1595. MetaNetX MNXR30607.
- Carbamoyl phosphate + Ornithine <-> L-citrulline + H+ + phosphate in the cytoplasm. ornithine carbamoyltransferase (EC 2.1.3.3), encoded by g.207245.CDS.2543. MetaNetX MNXR51003.
- H+ + Ornithine -> CO2 + Putrescine in the cytoplasm. Ornithine Decarboxylase (EC 4.1.1.17), encoded by g.207245.CDS.1996. Rhea 22967; KEGG R00670; MetaNetX MNXR102209.
- S-Adenosylmethioninamine + Putrescine -> 5-Methylthioadenosine + H+ + Spermidine in the cytoplasm. Spermidine Synthase (EC 2.5.1.16), no gene assigned. KEGG R01920; MetaNetX MNXR95860.
- 2-acetamido-5-oxopentanoate + NADP+ + phosphate <-> N-acetyl-L-gamma-glutamyl phosphate(3-) + H+ + NADPH in the cytoplasm. N-acetyl-g-glutamyl-phosphate reductase (EC 1.2.1.38), encoded by g.207245.CDS.2332. MetaNetX MNXR571.
- L-Glutamate 5-semialdehyde -> 1-Pyrroline-5-carboxylate + H2O + H+ in the cytoplasm. L-Glutamate 5-Semialdehyde Dehydratase (Spontaneous), no gene assigned. Rhea 28237; KEGG R03314; MetaNetX MNXR99897.

Genes: g.207245.CDS.2120, g.207245.CDS.2052, g.207245.CDS.1595, g.207245.CDS.2332, g.207245.CDS.2543, g.207245.CDS.1996

Subsystem: Urea cycle